Glyoxylate and dicarboxylate metabolism - Clostridium tagluense
KEGG pathway ctag00630
Organism: Clostridium tagluense (Prokaryotes > Bacteria > Clostridia > Clostridium)
The steps and any description are KEGG's general ones. This genome's genes are matched to them by orthology.
Class: Metabolism > Carbohydrate metabolism

Reactions
  Acetyl-CoA => Acetoacetyl-CoA. 2 Acetyl-CoA <=> CoA + Acetoacetyl-CoA (R00238, EC 2.3.1.9). Catalysed by acetyl-CoA C-acetyltransferase: LL095_02595.
  2-Phosphoglycolate => Glycolate. 2-Phosphoglycolate + H2O <=> Glycolate + Orthophosphate (R01334, EC 3.1.3.18). Catalysed by phosphoglycolate phosphatase: LL095_20450, LL095_23370.
  Glycine => L-Serine. 5,10-Methylenetetrahydrofolate + Glycine + H2O <=> Tetrahydrofolate + L-Serine (R00945, EC 2.1.2.1). Catalysed by glycine hydroxymethyltransferase: LL095_13710.
  Hydroxypyruvate => D-Glycerate. D-Glycerate + NAD+ <=> Hydroxypyruvate + NADH + H+ (R01388, EC 1.1.1.26). Catalysed by glyoxylate reductase: LL095_02730.
  Glycine => Ammonia. Glycine + Tetrahydrofolate + NAD+ <=> 5,10-Methylenetetrahydrofolate + Ammonia + CO2 + NADH + H+ (R01221, EC 1.4.1.27). Catalysed by glycine cleavage system P protein (glycine dehydrogenase) subunit 1: gcvPA (LL095_13080); glycine cleavage system P protein (glycine dehydrogenase) subunit 2: gcvPB (LL095_13075); dihydrolipoyl dehydrogenase: lpdA (LL095_13070); glycine cleavage system T protein (aminomethyltransferase): gcvT (LL095_13090); glycine cleavage system H protein: gcvH (LL095_13085).
  Citrate <=> cis-Aconitate. Citrate <=> cis-Aconitate + H2O (R01325, EC 4.2.1.3). Catalysed by aconitate hydratase: LL095_00385.
  cis-Aconitate <=> Isocitrate. Isocitrate <=> cis-Aconitate + H2O (R01900, EC 4.2.1.3). Catalysed by aconitate hydratase: LL095_00385.
  L-Glutamate => L-threo-3-Methylaspartate. L-threo-3-Methylaspartate <=> L-Glutamate (R00262, EC 5.4.99.1). Catalysed by methylaspartate mutase sigma subunit: LL095_20720; methylaspartate mutase epsilon subunit: LL095_20710.
  L-threo-3-Methylaspartate => Mesaconate. L-threo-3-Methylaspartate <=> Mesaconate + Ammonia (R03696, EC 4.3.1.2). Catalysed by methylaspartate ammonia-lyase: LL095_20705.
  Glycolate <=> Glyoxylate. Glycolate + NAD+ <=> Glyoxylate + NADH + H+ (R00717, EC 1.1.1.26). Catalysed by glyoxylate reductase: LL095_02730.
  L-Glutamate => L-Glutamine. ATP + L-Glutamate + Ammonia <=> ADP + Orthophosphate + L-Glutamine (R00253, EC 6.3.1.2). Catalysed by glutamine synthetase: LL095_00320, glnA (LL095_12410).
  D-Glycerate => 2-Phospho-D-glycerate. D-Glycerate + ATP <=> 2-Phospho-D-glycerate + ADP (R08572, EC 2.7.1.165). Catalysed by glycerate 2-kinase: LL095_10555.
  4-Hydroxy-2-oxoglutarate <=> Pyruvate + Glyoxylate (R00470, EC 4.1.3.42). Catalysed by 2-dehydro-3-deoxyphosphogluconate aldolase / (4S)-4-hydroxy-2-oxoglutarate aldolase: eda (LL095_09315).
  N-Formylderivatives => Formate. L-Formylkynurenine + H2O <=> Formate + L-Kynurenine (R01959, EC 3.5.1.9). Catalysed by arylformamidase: LL095_06805.

Modules complete in this genome
  Glycine cleavage system (M00621)
